Pathway: Teichoic acid biosynthesis - Methylomonas denitrificans
KEGG pathway mdn00552
Organism: Methylomonas denitrificans (Prokaryotes > Bacteria > other Gammaproteobacteria > Methylomonas)
Derived from the reference map by orthology, which does not show that the pathway is active here.
Class: Metabolism > Glycan biosynthesis and metabolism

Reactions
- di-trans,poly-cis-Undecaprenyl diphosphate => di-trans,poly-cis-Undecaprenyl phosphate. di-trans,poly-cis-Undecaprenyl diphosphate + H2O <=> di-trans,poly-cis-Undecaprenyl phosphate + Orthophosphate (R05627, EC 3.6.1.27). Catalysed by undecaprenyl-diphosphatase: JT25_008230; undecaprenyl-diphosphatase: JT25_006730.
- N-Acetyl-alpha-D-glucosaminyl-diphospho-ditrans,octacis-undecaprenol + UDP-N-acetyl-D-mannosamine => N-Acetyl-beta-D-mannosaminyl-(1->4)-N-acetyl-alpha-D-glucosaminyl-diphospho-ditrans,octacis-undecaprenol. UDP-N-acetyl-D-mannosamine + N-Acetyl-alpha-D-glucosaminyl-diphospho-ditrans,octacis-undecaprenol <=> N-Acetyl-beta-D-mannosaminyl-(1->4)-N-acetyl-alpha-D-glucosaminyl-diphospho-ditrans,octacis-undecaprenol + UDP (R06129, EC 2.4.1.187). Catalysed by N-acetylglucosaminyldiphosphoundecaprenol N-acetyl-beta-D-mannosaminyltransferase: JT25_008065.
